7-cyano-7-deazaguanine biosynthesis in Desulfitobacterium chlororespirans DSM 11544

Class: Purine metabolism. Proteins placed by automatic annotation (unreviewed entries).

Member: 7-cyano-7-deazaguanine synthase (EC 6.3.4.20). Genes: queC (SAMN02745215_04386, A0A1M7UQB8)
  7-carboxy-7-carbaguanine + NH4(+) + 2 ATP = 7-cyano-7-carbaguanine + 2 AMP + 2 diphosphate + 2 H(+) [RHEA:27982]
